Organism: Beta vulgaris
Source: MapMan bin assignment (PLAZA 5.0)

Component VPS51/UNH (1):
EL10As5g23529

Component VPS52/POK (1):
EL10As5g23498

Component VPS53/HIT1 (1):
EL10Ac9g21140

Component VPS54 (1):
EL10Ac3g05104

Component Syndetin-like (1):
EL10Ac9g20998

MapMan bin: Vesicle trafficking > post-Golgi trafficking > vesicle tethering > GARP/EARP complexes
Identifier: 22.3.4.8
Parent bin: Vesicle trafficking > post-Golgi trafficking > vesicle tethering
Child terms with annotated genes: Vesicle trafficking > post-Golgi trafficking > vesicle tethering > GARP/EARP complexes > component VPS51/UNH (1); Vesicle trafficking > post-Golgi trafficking > vesicle tethering > GARP/EARP complexes > component VPS52/POK (1); Vesicle trafficking > post-Golgi trafficking > vesicle tethering > GARP/EARP complexes > component VPS53/HIT1 (1); Vesicle trafficking > post-Golgi trafficking > vesicle tethering > GARP/EARP complexes > GARP-specific component VPS54 (1); Vesicle trafficking > post-Golgi trafficking > vesicle tethering > GARP/EARP complexes > EARP-specific component Syndetin-like (1)
